Organism: Aspergillus novofumigatus IBT 16806. Proteins placed by automatic annotation (unreviewed entries).

Sub-pathway: glutathione from L-cysteine and L-glutamate
Step 1 of 2: glutamate--cysteine ligase (EC 6.3.2.2). Genes: P174DRAFT_446308 (A0A2I1BTR7), P174DRAFT_446307 (A0A2I1BTX6)
  L-cysteine + L-glutamate + ATP = gamma-L-glutamyl-L-cysteine + ADP + phosphate + H(+) [RHEA:13285]
Step 2 of 2: glutathione synthase (EC 6.3.2.3). Genes: P174DRAFT_501560 (A0A2I1CGV2)
  gamma-L-glutamyl-L-cysteine + glycine + ATP = glutathione + ADP + phosphate + H(+) [RHEA:13557]

Not placed at a step:
Other members. Genes: P174DRAFT_446257 (A0A2I1BTN7)

Pathway: glutathione biosynthesis (sulfur metabolism) in Aspergillus novofumigatus IBT 16806.
